Organism: Microbispora bryophytorum. Proteins placed by automatic annotation (unreviewed entries).

Sub-pathway: UDP-N-acetyl-alpha-D-glucosamine from N-acetyl-alpha-D-glucosamine 1-phosphate
Step 1 of 1: UDP-N-acetylglucosamine diphosphorylase (EC 2.7.7.23); glucosamine-1-phosphate N-acetyltransferase (EC 2.3.1.157). Genes: glmU (GCM10011574_43040, A0A8H9LHT2)
  N-acetyl-alpha-D-glucosamine 1-phosphate + UTP + H(+) = UDP-N-acetyl-alpha-D-glucosamine + diphosphate [RHEA:13509]
  alpha-D-glucosamine 1-phosphate + acetyl-CoA = N-acetyl-alpha-D-glucosamine 1-phosphate + CoA + H(+) [RHEA:13725]

Pathway: UDP-N-acetyl-alpha-D-glucosamine biosynthesis (nucleotide-sugar biosynthesis) in Microbispora bryophytorum.
